CDP-diacylglycerol biosynthesis in Pedobacter ginsengisoli

Class: Phospholipid metabolism. Proteins placed by automatic annotation (unreviewed entries).

Sub-pathway: CDP-diacylglycerol from sn-glycerol 3-phosphate
Step 3 of 3: phosphatidate cytidylyltransferase (EC 2.7.7.41). Genes: CPT03_18675 (A0A2D1U9P7)
  a 1,2-diacyl-sn-glycero-3-phosphate + CTP + H(+) = a CDP-1,2-diacyl-sn-glycerol + diphosphate [RHEA:16229]
